LPS core biosynthesis in Thiohalorhabdus denitrificans

Class: Bacterial outer membrane biogenesis. Proteins placed by automatic annotation (unreviewed entries).

Member: lipid IVA 3-deoxy-D-manno-octulosonic acid transferase (EC 2.4.99.12). Genes: SAMN05661077_1576 (A0A0P9GM29), SAMN05661077_0319 (A0A1G5AFG4), SAMN05661077_0935 (A0A1G5C7X9)
  lipid IVA (E. coli) + CMP-3-deoxy-beta-D-manno-octulosonate = alpha-Kdo-(2->6)-lipid IVA (E. coli) + CMP + H(+) [RHEA:28066]
